Regulon: Peinf101Scf03183g00001 targets
Species: Petunia inflata
Database: PlantRegMap
Method: promoter scan with the factor's binding motif, no further support

Genes with the motif in their promoter (570):
Peinf101Ctg13486332g00001, Peinf101Ctg13511204g00002, Peinf101Ctg13512538g00002, Peinf101Ctg13549672g00001, Peinf101Scf00001g16018, Peinf101Scf00001g20018, Peinf101Scf00001t07002, Peinf101Scf00007g08003, Peinf101Scf00012g03011, Peinf101Scf00013g10003, Peinf101Scf00013g10012, Peinf101Scf00014g10002, Peinf101Scf00019g04004, Peinf101Scf00022g02010, Peinf101Scf00029g20004, Peinf101Scf00034g02009, Peinf101Scf00036g05005, Peinf101Scf00038g11019, Peinf101Scf00041g15006, Peinf101Scf00042g04004, Peinf101Scf00046g03001, Peinf101Scf00049g09005, Peinf101Scf00049g13028, Peinf101Scf00049g14015, Peinf101Scf00049g14019,
Peinf101Scf00049t16001, Peinf101Scf00052g06031, Peinf101Scf00056g00033, Peinf101Scf00056g00035, Peinf101Scf00056g05007, Peinf101Scf00056g18034, Peinf101Scf00060g08016, Peinf101Scf00060g09020, Peinf101Scf00060t14001, Peinf101Scf00066g02052, Peinf101Scf00070g02003, Peinf101Scf00071g11011, Peinf101Scf00073g09016, Peinf101Scf00073g12019, Peinf101Scf00073g13025, Peinf101Scf00073g15002, Peinf101Scf00076g02016, Peinf101Scf00078g04018, Peinf101Scf00083g00015, Peinf101Scf00088g04014, Peinf101Scf00097g00002, Peinf101Scf00100g07007, Peinf101Scf00100g14005, Peinf101Scf00101g02005, Peinf101Scf00101g05053,
Peinf101Scf00104g01007, Peinf101Scf00107g08016, Peinf101Scf00113g03009, Peinf101Scf00113g06021, Peinf101Scf00116g06003, Peinf101Scf00118g03002, Peinf101Scf00123g02003, Peinf101Scf00132g15007, Peinf101Scf00144g04023, Peinf101Scf00146g12032, Peinf101Scf00146g18036, Peinf101Scf00148g03001, Peinf101Scf00148g04001, Peinf101Scf00148g05021, Peinf101Scf00150g07009, Peinf101Scf00156g15010, Peinf101Scf00159g11008, Peinf101Scf00167g10004, Peinf101Scf00170g06027, Peinf101Scf00170g06034, Peinf101Scf00172g14008, Peinf101Scf00174g08029, Peinf101Scf00175g05009, Peinf101Scf00179g00005, Peinf101Scf00179g08003,
Peinf101Scf00181t05001, Peinf101Scf00190g00002, Peinf101Scf00190g00013, Peinf101Scf00191g02005, Peinf101Scf00197g09023, Peinf101Scf00197g10017, Peinf101Scf00197g10021, Peinf101Scf00198g02010, Peinf101Scf00199g19017, Peinf101Scf00205g07014, Peinf101Scf00208g01016, Peinf101Scf00214g04017, Peinf101Scf00218g00010, Peinf101Scf00219g05011, Peinf101Scf00227g04011, Peinf101Scf00227g05007, Peinf101Scf00228g06007, Peinf101Scf00229g03003, Peinf101Scf00229g10002, Peinf101Scf00229g11006, Peinf101Scf00229g13015, Peinf101Scf00229g20030, Peinf101Scf00231g16010, Peinf101Scf00232g01004, Peinf101Scf00236g05003,
Peinf101Scf00236g30004, Peinf101Scf00244g17009, Peinf101Scf00249g02004, Peinf101Scf00249g09002, Peinf101Scf00249g11012, Peinf101Scf00249g13008, Peinf101Scf00251g18009, Peinf101Scf00253g00007, Peinf101Scf00255g03029, Peinf101Scf00255g06048, Peinf101Scf00255g10035, Peinf101Scf00255g11043, Peinf101Scf00256g12006, Peinf101Scf00261g15016, Peinf101Scf00262g04014, Peinf101Scf00265g02011, Peinf101Scf00265g03027, Peinf101Scf00267g06001, Peinf101Scf00267g17008, Peinf101Scf00270g03002, Peinf101Scf00278t05003, Peinf101Scf00280g05010, Peinf101Scf00286g06004, Peinf101Scf00287g17022, Peinf101Scf00296g01016,
Peinf101Scf00300g10012, Peinf101Scf00301g02005, Peinf101Scf00304g22002, Peinf101Scf00317g03030, Peinf101Scf00321g05021, Peinf101Scf00321g06014, Peinf101Scf00323g00007, Peinf101Scf00330g10010, Peinf101Scf00336g02014, Peinf101Scf00336g15004, Peinf101Scf00337g05042, Peinf101Scf00346g17016, Peinf101Scf00356g00031, Peinf101Scf00357g02021, Peinf101Scf00359g00019, Peinf101Scf00359g02013, Peinf101Scf00363g00022, Peinf101Scf00364g12006, Peinf101Scf00373g10013, Peinf101Scf00376g00018, Peinf101Scf00381g09019, Peinf101Scf00381g15028, Peinf101Scf00384g04015, Peinf101Scf00393g04002, Peinf101Scf00393g05006,
Peinf101Scf00394g00002, Peinf101Scf00395g02037, Peinf101Scf00395g05051, Peinf101Scf00397g04004, Peinf101Scf00405g05011, Peinf101Scf00408g04003, Peinf101Scf00408g09011, Peinf101Scf00410g00001, Peinf101Scf00413g11015, Peinf101Scf00435g10009, Peinf101Scf00439g02029, Peinf101Scf00441g04004, Peinf101Scf00443g06004, Peinf101Scf00445g04002, Peinf101Scf00457g01001, Peinf101Scf00457g29017, Peinf101Scf00464g08011, Peinf101Scf00468g01019, Peinf101Scf00471g02002, Peinf101Scf00471g04013, Peinf101Scf00471g05001, Peinf101Scf00472g02003, Peinf101Scf00475g02002, Peinf101Scf00475g22042, Peinf101Scf00480g11010,
Peinf101Scf00482g06042, Peinf101Scf00483g00009, Peinf101Scf00484g01011, Peinf101Scf00487g03004, Peinf101Scf00500g04024, Peinf101Scf00500g07039, Peinf101Scf00500g09023, Peinf101Scf00500g16037, Peinf101Scf00506g07038, Peinf101Scf00506g16028, Peinf101Scf00515g18013, Peinf101Scf00519g08008, Peinf101Scf00521g07003, Peinf101Scf00522g05011, Peinf101Scf00523g04019, Peinf101Scf00528g02006, Peinf101Scf00530g02012, Peinf101Scf00531g00001, Peinf101Scf00532g01004, Peinf101Scf00536g04016, Peinf101Scf00539g02002, Peinf101Scf00539g04005, Peinf101Scf00540g05014, Peinf101Scf00544g01022, Peinf101Scf00545g07016,
Peinf101Scf00551g00007, Peinf101Scf00558g03009, Peinf101Scf00559g11009, Peinf101Scf00559g22028, Peinf101Scf00562g00013, Peinf101Scf00562g10022, Peinf101Scf00564g10007, Peinf101Scf00567g06011, Peinf101Scf00571g18015, Peinf101Scf00571g28004, Peinf101Scf00575g01030, Peinf101Scf00575g04021, Peinf101Scf00575g07033, Peinf101Scf00576g06029, Peinf101Scf00579g00016, Peinf101Scf00586g10007, Peinf101Scf00590g00001, Peinf101Scf00590g12018, Peinf101Scf00590g25003, Peinf101Scf00594g00001, Peinf101Scf00594g14031, Peinf101Scf00594g19023, Peinf101Scf00594g20004, Peinf101Scf00594g22022, Peinf101Scf00598g00043,
Peinf101Scf00604g01021, Peinf101Scf00606g00017, Peinf101Scf00606g07017, Peinf101Scf00606g09006, Peinf101Scf00614g02021, Peinf101Scf00617t01001, Peinf101Scf00618g03017, Peinf101Scf00631g05004, Peinf101Scf00633g07040, Peinf101Scf00650g14033, Peinf101Scf00650g18006, Peinf101Scf00650g25031, Peinf101Scf00652g00016, Peinf101Scf00652g06003, Peinf101Scf00665g25043, Peinf101Scf00672g13030, Peinf101Scf00676g00019, Peinf101Scf00679g00017, Peinf101Scf00679g09012, Peinf101Scf00680g05004, Peinf101Scf00680g06015, Peinf101Scf00680g07020, Peinf101Scf00692g06015, Peinf101Scf00692g16008, Peinf101Scf00710g03031,
Peinf101Scf00713g09019, Peinf101Scf00714g00002, Peinf101Scf00731g01039, Peinf101Scf00735g04009, Peinf101Scf00736g23017, Peinf101Scf00745g00016, Peinf101Scf00746g08004, Peinf101Scf00752g03001, Peinf101Scf00753g16023, Peinf101Scf00753g18019, Peinf101Scf00782g01039, Peinf101Scf00782g08018, Peinf101Scf00782g13019, Peinf101Scf00784g02019, Peinf101Scf00789g06006, Peinf101Scf00792g02020, Peinf101Scf00793g11027, Peinf101Scf00796g00014, Peinf101Scf00796g03025, Peinf101Scf00797g17004, Peinf101Scf00809g06018, Peinf101Scf00809g06019, Peinf101Scf00811g00047, Peinf101Scf00815g15017, Peinf101Scf00833g01024,
Peinf101Scf00834g01010, Peinf101Scf00847g00003, Peinf101Scf00848g05016, Peinf101Scf00850g00008, Peinf101Scf00850g05006, Peinf101Scf00857g07014, Peinf101Scf00872g15054, Peinf101Scf00873g00019, Peinf101Scf00879g08022, Peinf101Scf00879g14024, Peinf101Scf00883g07010, Peinf101Scf00887g05032, Peinf101Scf00889g00022, Peinf101Scf00889g03035, Peinf101Scf00889g07002, Peinf101Scf00889g09017, Peinf101Scf00889g21033, Peinf101Scf00889g21034, Peinf101Scf00901g04011, Peinf101Scf00905g02011, Peinf101Scf00906g06001, Peinf101Scf00921g02004, Peinf101Scf00923g01007, Peinf101Scf00928g04028, Peinf101Scf00930g05002,
Peinf101Scf00930g11010, Peinf101Scf00931g05046, Peinf101Scf00944g02008, Peinf101Scf00956g04001, Peinf101Scf00959g00016, Peinf101Scf00959g03008, Peinf101Scf00959g10001, Peinf101Scf00960g00012, Peinf101Scf00962g15005, Peinf101Scf00962g24033, Peinf101Scf00967g08014, Peinf101Scf00968g09031, Peinf101Scf00974g03014, Peinf101Scf00982g06021, Peinf101Scf00985g08017, Peinf101Scf01035g02024, Peinf101Scf01035g04028, Peinf101Scf01044g03029, Peinf101Scf01047g03024, Peinf101Scf01048g03012, Peinf101Scf01051g00002, Peinf101Scf01061g04010, Peinf101Scf01068g01018, Peinf101Scf01077g04030, Peinf101Scf01077g05002,
Peinf101Scf01092g00024, Peinf101Scf01093g12017, Peinf101Scf01142g02027, Peinf101Scf01142g10065, Peinf101Scf01155g04031, Peinf101Scf01164g02008, Peinf101Scf01164g07013, Peinf101Scf01166g01006, Peinf101Scf01166g04025, Peinf101Scf01171g02035, Peinf101Scf01171g02040, Peinf101Scf01178g02009, Peinf101Scf01178g02026, Peinf101Scf01178g04021, Peinf101Scf01179g01009, Peinf101Scf01182g02021, Peinf101Scf01186g07019, Peinf101Scf01187g10013, Peinf101Scf01190g02020, Peinf101Scf01192g04056, Peinf101Scf01203g11017, Peinf101Scf01204g00035, Peinf101Scf01206g00017, Peinf101Scf01208g03006, Peinf101Scf01234g01029,
Peinf101Scf01234g02016, Peinf101Scf01234g08031, Peinf101Scf01234g09043, Peinf101Scf01241g01003, Peinf101Scf01241g13006, Peinf101Scf01271g03033, Peinf101Scf01271g04030, Peinf101Scf01271g07056, Peinf101Scf01271g08030, Peinf101Scf01294g03038, Peinf101Scf01294g07068, Peinf101Scf01294g07069, Peinf101Scf01295g00002, Peinf101Scf01304g01001, Peinf101Scf01317g06027, Peinf101Scf01329g11017, Peinf101Scf01329g12001, Peinf101Scf01349g10031, Peinf101Scf01365g02024, Peinf101Scf01368g06023, Peinf101Scf01371g00016, Peinf101Scf01375g00014, Peinf101Scf01380g05033, Peinf101Scf01393g00009, Peinf101Scf01402g00014,
Peinf101Scf01416g02026, Peinf101Scf01427g03010, Peinf101Scf01427g06004, Peinf101Scf01436g09022, Peinf101Scf01436g12031, Peinf101Scf01436g12039, Peinf101Scf01452g01020, Peinf101Scf01452g11024, Peinf101Scf01452g13036, Peinf101Scf01452g18024, Peinf101Scf01468g03041, Peinf101Scf01468g04009, Peinf101Scf01468g08068, Peinf101Scf01468g09042, Peinf101Scf01482g11036, Peinf101Scf01482g15035, Peinf101Scf01503g01016, Peinf101Scf01519g04010, Peinf101Scf01533g03066, Peinf101Scf01556g10001, Peinf101Scf01568g04010, Peinf101Scf01602g04023, Peinf101Scf01611g02010, Peinf101Scf01617g00015, Peinf101Scf01633g08028,
Peinf101Scf01688g02033, Peinf101Scf01697g00006, Peinf101Scf01709g01005, Peinf101Scf01734g04039, Peinf101Scf01748g00005, Peinf101Scf01748g00012, Peinf101Scf01748g00023, Peinf101Scf01775g01007, Peinf101Scf01777t01001, Peinf101Scf01784g02023, Peinf101Scf01790g00004, Peinf101Scf01815g01003, Peinf101Scf01822g01028, Peinf101Scf01844g04017, Peinf101Scf01844g04020, Peinf101Scf01844g07018, Peinf101Scf01850g01001, Peinf101Scf01861g01011, Peinf101Scf01875g01008, Peinf101Scf01876g00001, Peinf101Scf01876g00002, Peinf101Scf01889g02035, Peinf101Scf01889g06031, Peinf101Scf01889g07026, Peinf101Scf01889g10024,
Peinf101Scf01933g06022, Peinf101Scf01941g00014, Peinf101Scf01945g01009, Peinf101Scf01962g00003, Peinf101Scf01964g01038, Peinf101Scf01969g06030, Peinf101Scf01997g03024, Peinf101Scf02016g03008, Peinf101Scf02018g00018, Peinf101Scf02040g00020, Peinf101Scf02062g00052, Peinf101Scf02092g00020, Peinf101Scf02092g02028, Peinf101Scf02102g00021, Peinf101Scf02122g01026, Peinf101Scf02142g00001, Peinf101Scf02142g00002, Peinf101Scf02157g00004, Peinf101Scf02160g01015, Peinf101Scf02160g03005, Peinf101Scf02161g00044, Peinf101Scf02161g00047, Peinf101Scf02214g00001, Peinf101Scf02239g00010, Peinf101Scf02259g00015,
Peinf101Scf02292g00011, Peinf101Scf02312g03017, Peinf101Scf02312g03027, Peinf101Scf02318g01025, Peinf101Scf02318g02027, Peinf101Scf02318g03006, Peinf101Scf02318g03047, Peinf101Scf02318g10048, Peinf101Scf02318g11062, Peinf101Scf02318g11065, Peinf101Scf02332g00026, Peinf101Scf02342g00019, Peinf101Scf02361g01037, Peinf101Scf02365t00001, Peinf101Scf02382g00009, Peinf101Scf02382g03040, Peinf101Scf02382g06034, Peinf101Scf02382g07040, Peinf101Scf02382g07044, Peinf101Scf02395g01018, Peinf101Scf02395g02050, Peinf101Scf02426g00019, Peinf101Scf02446g02028, Peinf101Scf02451g00001, Peinf101Scf02451g00023,
Peinf101Scf02457g00020, Peinf101Scf02502g01009, Peinf101Scf02502g03029, Peinf101Scf02573g02023, Peinf101Scf02593g01046, Peinf101Scf02596g00033, Peinf101Scf02638g00004, Peinf101Scf02658g00001, Peinf101Scf02681g00018, Peinf101Scf02692g00011, Peinf101Scf02698g01013, Peinf101Scf02712g01016, Peinf101Scf02722g00004, Peinf101Scf02728g00043, Peinf101Scf02756g00030, Peinf101Scf02757g03069, Peinf101Scf02759g01003, Peinf101Scf02768g00020, Peinf101Scf02792g00018, Peinf101Scf02792g00019, Peinf101Scf02818g00020, Peinf101Scf02877g00029, Peinf101Scf02918g01043, Peinf101Scf02920g00033, Peinf101Scf03000g00008,
Peinf101Scf03000g00025, Peinf101Scf03029g01015, Peinf101Scf03051g01016, Peinf101Scf03058g00016, Peinf101Scf03069g02003, Peinf101Scf03069g02004, Peinf101Scf03069g02007, Peinf101Scf03097g00033, Peinf101Scf03171g01033, Peinf101Scf03183g00001, Peinf101Scf03268g00006, Peinf101Scf03315g00002, Peinf101Scf03350g00007, Peinf101Scf03422g00026, Peinf101Scf03452g00020, Peinf101Scf03539g00040, Peinf101Scf03546g00007, Peinf101Scf03556g00037, Peinf101Scf03570g00006, Peinf101Scf03679g01004, Peinf101Scf03700g00032, Peinf101Scf03887g00004, Peinf101Scf03993g01002, Peinf101Scf03997g00004, Peinf101Scf04004g00004,
Peinf101Scf04017g00039, Peinf101Scf04017g01077, Peinf101Scf04042g00019, Peinf101Scf04103g00072, Peinf101Scf04103g00080, Peinf101Scf04259g00018, Peinf101Scf04369g00017, Peinf101Scf04373g00024, Peinf101Scf04380g00034, Peinf101Scf04394g00020, Peinf101Scf04403g00028, Peinf101Scf04403g03052, Peinf101Scf04403g03073, Peinf101Scf04680g00012, Peinf101Scf04682g00019, Peinf101Scf04923g00002, Peinf101Scf05095g02012, Peinf101Scf05124g00006, Peinf101Scf05168g00074, Peinf101Scf05179g00031, Peinf101Scf05424g00017, Peinf101Scf05424g00018, Peinf101Scf05457g00010, Peinf101Scf05495g00036, Peinf101Scf05495g00053,
Peinf101Scf05543g00007, Peinf101Scf05641g00011, Peinf101Scf05729g00008, Peinf101Scf05961g00009, Peinf101Scf05988g00014, Peinf101Scf06265g00020, Peinf101Scf06306g00013, Peinf101Scf06960g00009, Peinf101Scf07173g00023, Peinf101Scf07173g00024, Peinf101Scf07854g00001, Peinf101Scf07916g00002, Peinf101Scf08738g00001, Peinf101Scf08814g00003, Peinf101Scf10779g00002, Peinf101Scf13497t00001, Peinf101Scf14024g00006, Peinf101Scf17730g00001, Peinf101Scf18245g00003, Peinf101Scf20611g00003
